Regulon: Bostr.7867s0150 targets
Species: Boechera stricta
Database: PlantRegMap
Method: promoter motif matches that lie in conserved elements or pass the FunTFBS conservation filter

Targets with a functional binding site (FunTFBS) (63):
Bostr.0556s0049, Bostr.0556s0234, Bostr.0568s0221, Bostr.0697s0053, Bostr.10040s0231, Bostr.10273s0053, Bostr.10273s0054, Bostr.10273s0132, Bostr.10273s0381, Bostr.10273s0424, Bostr.1040s0066, Bostr.12659s0396, Bostr.13129s0442, Bostr.13158s0217, Bostr.13158s0218, Bostr.1460s0034, Bostr.15697s0048, Bostr.15697s0307, Bostr.15774s0161, Bostr.18473s0189, Bostr.18473s0368, Bostr.18473s0386, Bostr.19046s0066, Bostr.19424s0516, Bostr.19424s0793,
Bostr.19424s0844, Bostr.20129s0135, Bostr.20129s0471, Bostr.20505s0111, Bostr.20903s0022, Bostr.20903s0031, Bostr.2128s0096, Bostr.22252s0127, Bostr.22252s0280, Bostr.22252s0330, Bostr.23794s0294, Bostr.23794s0742, Bostr.25219s0217, Bostr.25463s0338, Bostr.2570s0144, Bostr.25993s0128, Bostr.25993s0225, Bostr.26527s0375, Bostr.26675s0020, Bostr.26833s0082, Bostr.26833s0224, Bostr.26833s0225, Bostr.26833s0756, Bostr.26833s0933, Bostr.26959s0094,
Bostr.28243s0008, Bostr.28625s0105, Bostr.29514s0020, Bostr.30275s0111, Bostr.30275s0486, Bostr.3148s0166, Bostr.3359s0162, Bostr.5342s0017, Bostr.6758s0005, Bostr.7867s0410, Bostr.7867s1115, Bostr.7867s1286, Bostr.8169s0006

Targets with a motif in a conserved element (205):
Bostr.26675s0021, Bostr.25219s0276, Bostr.7867s1349, Bostr.29827s0109, Bostr.20129s0128, Bostr.6864s0149, Bostr.7867s1189, Bostr.30275s0102, Bostr.13083s0053, Bostr.25993s0052, Bostr.19424s0197, Bostr.19424s0825, Bostr.26833s0385, Bostr.4824s0061, Bostr.24513s0085, Bostr.26833s0292, Bostr.25219s0346, Bostr.25219s0529, Bostr.26833s0298, Bostr.15654s0012, Bostr.6864s0109, Bostr.11793s0014, Bostr.0556s0553, Bostr.13671s0050, Bostr.25993s0524,
Bostr.20903s0047, Bostr.19424s0286, Bostr.2570s0023, Bostr.2021s0105, Bostr.27895s0070, Bostr.3288s0124, Bostr.22252s0199, Bostr.4824s0064, Bostr.12302s0125, Bostr.23794s0675, Bostr.29505s0027, Bostr.25993s0285, Bostr.19046s0002, Bostr.23794s0298, Bostr.7867s0170, Bostr.1460s0111, Bostr.18351s0241, Bostr.13175s0052, Bostr.3640s0095, Bostr.23794s0121, Bostr.19424s0476, Bostr.26833s0842, Bostr.7867s0888, Bostr.26833s0777, Bostr.12659s0227,
Bostr.20129s0072, Bostr.10040s0257, Bostr.18351s0303, Bostr.16335s0032, Bostr.29223s0053, Bostr.23794s0603, Bostr.25219s0468, Bostr.23794s0541, Bostr.8819s0092, Bostr.26527s0195, Bostr.26833s0418, Bostr.20903s0102, Bostr.0568s0392, Bostr.1460s0143, Bostr.26326s0002, Bostr.1460s0029, Bostr.10689s0027, Bostr.10273s0344, Bostr.1460s0028, Bostr.0697s0112, Bostr.29246s0009, Bostr.12659s0213, Bostr.10058s0038, Bostr.10273s0415, Bostr.12722s0013,
Bostr.0568s0083, Bostr.25542s0011, Bostr.25463s0253, Bostr.13671s0160, Bostr.12302s0137, Bostr.13129s0339, Bostr.6251s0042, Bostr.11793s0015, Bostr.26527s0231, Bostr.0568s0080, Bostr.24513s0159, Bostr.23794s0471, Bostr.0568s0219, Bostr.3640s0073, Bostr.13671s0352, Bostr.26833s0040, Bostr.26675s0016, Bostr.2902s0357, Bostr.0697s0126, Bostr.13129s0222, Bostr.2021s0109, Bostr.6251s0143, Bostr.19424s0553, Bostr.11568s0016, Bostr.14419s0066,
Bostr.22252s0281, Bostr.25993s0065, Bostr.7200s0189, Bostr.13208s0043, Bostr.22157s0129, Bostr.26833s0419, Bostr.18351s0234, Bostr.16335s0031, Bostr.15774s0275, Bostr.13671s0151, Bostr.25993s0573, Bostr.27991s0112, Bostr.25570s0016, Bostr.1460s0021, Bostr.10199s0025, Bostr.7867s0649, Bostr.14419s0014, Bostr.7867s0800, Bostr.28625s0147, Bostr.25542s0230, Bostr.26833s0236, Bostr.15654s0050, Bostr.7128s0503, Bostr.0124s0156, Bostr.6251s0036,
Bostr.13553s0003, Bostr.4824s0006, Bostr.29246s0011, Bostr.3877s0005, Bostr.25993s0284, Bostr.26833s0081, Bostr.3148s0128, Bostr.8819s0088, Bostr.12659s0330, Bostr.0556s0177, Bostr.0556s0361, Bostr.1460s0144, Bostr.2021s0117, Bostr.13208s0054, Bostr.3288s0073, Bostr.25993s0059, Bostr.11793s0026, Bostr.26833s0297, Bostr.10040s0237, Bostr.0568s0275, Bostr.23794s0351, Bostr.26833s0747, Bostr.26833s0137, Bostr.3053s0017, Bostr.19424s0694,
Bostr.3640s0079, Bostr.12659s0110, Bostr.19424s0300, Bostr.0556s0402, Bostr.15089s0002, Bostr.7867s0452, Bostr.2902s0135, Bostr.20129s0316, Bostr.3288s0017, Bostr.25219s0175, Bostr.7867s0238, Bostr.27991s0162, Bostr.2902s0004, Bostr.23794s0297, Bostr.13671s0317, Bostr.20129s0234, Bostr.25993s0126, Bostr.6251s0135, Bostr.10199s0162, Bostr.10040s0234, Bostr.25219s0397, Bostr.26675s0438, Bostr.20129s0469, Bostr.7867s1348, Bostr.19424s1140,
Bostr.0556s0196, Bostr.0568s0565, Bostr.29827s0239, Bostr.13129s0433, Bostr.6864s0156, Bostr.18473s0092, Bostr.10273s0391, Bostr.2983s0211, Bostr.13671s0055, Bostr.20505s0167, Bostr.7305s0054, Bostr.13158s0025, Bostr.26959s0048, Bostr.7867s0150, Bostr.30275s0473, Bostr.28625s0233, Bostr.26833s0979, Bostr.13671s0318, Bostr.0568s0414, Bostr.0124s0012, Bostr.20903s0135, Bostr.19424s0918, Bostr.3288s0011, Bostr.23794s0621, Bostr.29827s0217,
Bostr.13129s0265, Bostr.6251s0159, Bostr.27991s0160, Bostr.2983s0192, Bostr.8169s0017
